Pentose phosphate pathway in Pseudomonas kuykendallii NRRL B 59562
Subsystem of EMBL GEMs Pseudomonas kuykendallii NRRL B 59562, a genome-scale metabolic model of Pseudomonas kuykendallii NRRL B 59562. It holds 11 reactions and 9 genes.
The model file names no subsystems; reactions are grouped by the subsystem or pathway that their identifiers have in BiGG, VMH, KEGG or MetaCyc, so a group may be only a fragment of its pathway.

1. Glucose 6-phosphate dehydrogenase, EC 1.1.1.49
   D-Glucose 6-phosphate + NADP+ <-> 6-phospho-D-glucono-1,5-lactone + H+ + NADPH  (cytosol)
   Genes: WP_090231742.1

2. 6-phosphogluconolactonase, EC 3.1.1.31
   6-phospho-D-glucono-1,5-lactone + H2O -> 6-Phospho-D-gluconate + H+  (cytosol)
   Genes: WP_090231741.1

3. 6-phosphogluconate dehydratase, EC 4.2.1.12
   6-Phospho-D-gluconate -> 2-Dehydro-3-deoxy-D-gluconate 6-phosphate + H2O  (cytosol)
   Genes: WP_090231744.1

4. 2-dehydro-3-deoxy-phosphogluconate aldolase, EC 4.1.2.55
   2-Dehydro-3-deoxy-D-gluconate 6-phosphate -> Glyceraldehyde 3-phosphate + Pyruvate  (cytosol)
   Genes: WP_090231769.1

5. Transaldolase, EC 2.2.1.2
   Glyceraldehyde 3-phosphate + Sedoheptulose 7-phosphate <-> D-Erythrose 4-phosphate + D-Fructose 6-phosphate  (cytosol)
   Genes: WP_090229167.1

6. Transketolase, EC 2.2.1.1
   D-Erythrose 4-phosphate + D-Xylulose 5-phosphate <-> D-Fructose 6-phosphate + Glyceraldehyde 3-phosphate  (cytosol)
   Genes: WP_090225594.1

7. Transketolase, EC 2.2.1.1
   Alpha-D-Ribose 5-phosphate + D-Xylulose 5-phosphate <-> Glyceraldehyde 3-phosphate + Sedoheptulose 7-phosphate  (cytosol)
   Genes: WP_090225594.1

8. Glucose 6 phosphate isomerase, EC 5.3.1.9
   D-Glucose 6-phosphate <-> Beta D glucose 6 phosphate  (cytosol)
   Genes: WP_090223587.1

9. Beta-D-Glucose-6-phosphate NADP+ 1-oxoreductase, EC 1.1.1.49
   NADP+ + Beta D glucose 6 phosphate -> 6-phospho-D-glucono-1,5-lactone + H+ + NADPH  (cytosol)
   Genes: WP_090231742.1

10. Ribose-5-phosphate isomerase, EC 5.3.1.6
   Alpha-D-Ribose 5-phosphate <-> D-Ribulose 5-phosphate  (cytosol)
   Genes: WP_090224266.1

11. Ribulose 5-phosphate 3-epimerase, EC 5.1.3.1
   D-Ribulose 5-phosphate <-> D-Xylulose 5-phosphate  (cytosol)
   Genes: WP_090225109.1